Lipopolysaccharide biosynthesis in Methylorubrum rhodinum

Class: Bacterial outer membrane biogenesis. Proteins placed by automatic annotation (unreviewed entries).

Member: 3-deoxy-8-phosphooctulonate synthase (EC 2.5.1.55). Genes: kdsA (HNR00_001378, A0A840ZHN8)
  D-arabinose 5-phosphate + phosphoenolpyruvate + H2O = 3-deoxy-alpha-D-manno-2-octulosonate-8-phosphate + phosphate [RHEA:14053]
